Pentose phosphate pathway in Paenibacillus macerans 8244
Subsystem of EMBL GEMs Paenibacillus macerans 8244, a genome-scale metabolic model of Paenibacillus macerans 8244. It holds 12 reactions and 17 genes.
The model file names no subsystems; reactions are grouped by the subsystem or pathway that their identifiers have in BiGG, VMH, KEGG or MetaCyc, so a group may be only a fragment of its pathway.

reaction | equation | compartment | EC | gene rule | PMID
2-dehydro-3-deoxy-phosphogluconate aldolase | 2-Dehydro-3-deoxy-D-gluconate 6-phosphate → Glyceraldehyde 3-phosphate + Pyruvate | cytosol | 4.1.2.55 | DYE26_RS33035 or DYE26_RS11310 | -
Transaldolase | Glyceraldehyde 3-phosphate + Sedoheptulose 7-phosphate ⇌ D-Erythrose 4-phosphate + D-Fructose 6-phosphate | cytosol | 2.2.1.2 | fsa | -
Sedoheptulose 1,7-bisphosphate D-glyceraldehyde-3-phosphate-lyase | Sedoheptulose 1,7-bisphosphate ⇌ Dihydroxyacetone phosphate + D-Erythrose 4-phosphate | cytosol | 4.1.2.13 | - | -
Transketolase | D-Erythrose 4-phosphate + D-Xylulose 5-phosphate ⇌ D-Fructose 6-phosphate + Glyceraldehyde 3-phosphate | cytosol | 2.2.1.1 | tkt or (DYE26_RS09815 and DYE26_RS09820) or (DYE26_RS14635 and WP_036628581.1) | -
Transketolase | Alpha-D-Ribose 5-phosphate + D-Xylulose 5-phosphate ⇌ Glyceraldehyde 3-phosphate + Sedoheptulose 7-phosphate | cytosol | 2.2.1.1 | tkt or (DYE26_RS09815 and DYE26_RS09820) or (DYE26_RS14635 and WP_036628581.1) | -
Phosphofructokinase (s7p) | ATP + Sedoheptulose 7-phosphate → ADP + H+ + Sedoheptulose 1,7-bisphosphate | cytosol | 2.7.1.11 | pfkA | -
Glucose 6-phosphate dehydrogenase | D-Glucose 6-phosphate + NADP+ ⇌ 6-phospho-D-glucono-1,5-lactone + H+ + NADPH | cytosol | 1.1.1.49 | zwf | -
6-phosphogluconolactonase | 6-phospho-D-glucono-1,5-lactone + H2O → 6-Phospho-D-gluconate + H+ | cytosol | 3.1.1.31 | DYE26_RS03155 | -
Phosphogluconate dehydrogenase | 6-Phospho-D-gluconate + NADP+ → CO2 + NADPH + D-Ribulose 5-phosphate | cytosol | 1.1.1.44 | gnd or gndA | -
Ribulose 5-phosphate 3-epimerase | D-Ribulose 5-phosphate ⇌ D-Xylulose 5-phosphate | cytosol | 5.1.3.1 | rpe or rpe | -
Ribose-5-phosphate isomerase | Alpha-D-Ribose 5-phosphate ⇌ D-Ribulose 5-phosphate | cytosol | 5.3.1.6 | rpiA or rpiB | -
Glucose 6 phosphate isomerase | D-Glucose 6-phosphate ⇌ Beta D glucose 6 phosphate | cytosol | 5.3.1.9 | DYE26_RS15075 | -